RPS6KB2: predicted functional interactions
Reactome functional interaction network. Organism: Homo sapiens.

- RPS6KB2 has a predicted functional interaction (classifier score) with AKT3 (0.96), HSPA1A (0.89), HSPA8 (0.89), MTOR (0.95), PPM1G (0.89), RPL11 (0.89), RPL4 (0.89), RPS2 (0.89), RPS6 (0.89), RPS6KB1 (0.92), ULK2 (0.90).